EMBL GEMs Rhizobium arenae MIM27: Pentose and glucuronate interconversions
Organism: Rhizobium arenae MIM27
3 reactions and 2 genes.
The model file names no subsystems; reactions are grouped by the subsystem or pathway that their identifiers have in BiGG, VMH, KEGG or MetaCyc, so a group may be only a fragment of its pathway.

- H+ [extracellular space] + Ribitol [extracellular space] -> H+ [cytosol] + Ribitol [cytosol]. Ribitol transport in via proton symporter, no gene assigned.
- NAD+ + Ribitol <-> H+ + NADH + D-Ribulose in the cytosol. Ribitol dehydrogenase (EC 1.1.1.56), encoded by WP_075292414.1.
- ATP + D-Ribulose -> ADP + H+ + D-Ribulose 5-phosphate in the cytosol. RBK Dr (EC 2.7.1.16, 2.7.1.47), encoded by WP_075289596.1.

Genes: WP_075289596.1, WP_075292414.1